# Solute transport > channels > AMT family > ammonium transporter (AMT2/3)

Organism: Cenchrus purpureus
Source: MapMan bin assignment (PLAZA 5.0)

Genes assigned to this bin (19):
GWHGAORA003280 GWHGAORA019632 GWHGAORA020502 GWHGAORA020503 GWHGAORA023949 GWHGAORA030767 GWHGAORA030781 GWHGAORA031078 GWHGAORA031079 GWHGAORA031089 GWHGAORA031090 GWHGAORA038243 GWHGAORA045342 GWHGAORA045343 GWHGAORA045605 GWHGAORA050103 GWHGAORA050917 GWHGAORA050946 GWHGAORA059386

Identifier: 24.3.4.2
Parent bin: Solute transport > channels > AMT family
